Organism: Vaccinium macrocarpon
Source: MapMan bin assignment (PLAZA 5.0)

Genes assigned to this bin (2):
- vmacro01211
- vmacro04221

MapMan bin: Cell cycle organisation > cytokinesis > preprophase microtubule organization > TON1-TRM-PP2A (TTP) preprophase band formation complex > catalytic component PP2A-phosphatase
Identifier: 13.4.1.2.3
Parent bin: Cell cycle organisation > cytokinesis > preprophase microtubule organization > TON1-TRM-PP2A (TTP) preprophase band formation complex
